Organism: Micromonas commoda
Source: MapMan bin assignment (PLAZA 5.0)

Genes assigned to this bin (1):
- MCO04G004

MapMan bin: Vesicle trafficking > endocytic trafficking > Retromer-mediated protein recycling > BLOC-1 regulatory complex > component BLOS1
Identifier: 22.4.2.4.1
Parent bin: Vesicle trafficking > endocytic trafficking > Retromer-mediated protein recycling > BLOC-1 regulatory complex
